Organism: Secale cereale
Source: MapMan bin assignment (PLAZA 5.0)

Genes assigned to this bin (4):
GWHGASIY016948, GWHGASIY028251, GWHGASIY034510, GWHGASIY026629

MapMan bin: Cell cycle organisation > organellar DNA replication > genome stability maintenance > recombinase (RecA)
Identifier: 13.5.8.1
Parent bin: Cell cycle organisation > organellar DNA replication > genome stability maintenance
